# Homologous recombination - Aliarcobacter thereius
KEGG pathway athr03440
Organism: Aliarcobacter thereius (Prokaryotes > Bacteria > Campylobacterota > Aliarcobacter)
Genes are placed on KEGG's reference pathway by orthology. The organism may not use every step.
Class: Genetic Information Processing > Replication and repair

Genes
- recJ (ATH_0096): single-stranded DNA-specific exonuclease [K07462; EC 3.1.-.-]
- ssb (ATH_1754): single-stranded DNA binding protein [K03111]
- recR (ATH_0915): recombination protein [K06187]
- recA (ATH_1866): recombinase [K03553]
- ruvA (ATH_0562): RuvABC resolvasome, subunit RuvA [K03550]
- ruvB (ATH_1336): RuvABC resolvasome, subunit RuvB [K03551; EC 5.6.2.4]
- ruvC (ATH_1967): RuvABC resolvasome, subunit RuvC [K01159; EC 3.1.21.10]
- ATH_1271: helicase, RecD/TraA family (non-RecBCD) [K03581; EC 3.1.11.5]
- dnaE (ATH_0092): DNA polymerase III, alpha subunit [K02337; EC 2.7.7.7]
- dnaN (ATH_0002): DNA polymerase III, beta subunit [K02338; EC 2.7.7.7]
- dnaX (ATH_1688): DNA polymerase III, gamma and tau subunits [K02343; EC 2.7.7.7]
- holA (ATH_1756): DNA polymerase III, delta subunit [K02340; EC 2.7.7.7]
- holB (ATH_0945): DNA polymerase III, delta prime subunit [K02341; EC 2.7.7.7]
- dnaQ1 (ATH_0389): DNA polymerase III, epsilon subunit [K02342; EC 2.7.7.7]
- dnaQ2 (ATH_0395): DNA polymerase III, epsilon subunit [K02342; EC 2.7.7.7]
- dnaQ3 (ATH_0906): DNA polymerase III, epsilon subunit [K02342; EC 2.7.7.7]
- priA (ATH_1136): primosomal protein N' [K04066; EC 5.6.2.4]
